Coenzyme A biosynthesis in Parasutterella muris

Class: Cofactor biosynthesis. Proteins placed by automatic annotation (unreviewed entries).

Sub-pathway: CoA from (R)-pantothenate
Step 1 of 5: pantothenate kinase (EC 2.7.1.33). Genes: coaX (E5987_10810, A0A6L6YLN6)
  (R)-pantothenate + ATP = (R)-4'-phosphopantothenate + ADP + H(+) [RHEA:16373]
Step 3 of 5: phosphopantothenoylcysteine decarboxylase (EC 4.1.1.36); phosphopantothenate--cysteine ligase (CTP) (EC 6.3.2.5). Genes: coaBC (E5987_04795, A0A6L6YFZ4)
  N-[(R)-4-phosphopantothenoyl]-L-cysteine + H(+) = (R)-4'-phosphopantetheine + CO2 [RHEA:16793]
  (R)-4'-phosphopantothenate + L-cysteine + CTP = N-[(R)-4-phosphopantothenoyl]-L-cysteine + CMP + diphosphate + H(+) [RHEA:19397]
Step 4 of 5: pantetheine-phosphate adenylyltransferase (EC 2.7.7.3). Genes: coaD (E5987_00975, A0A6L6YG34)
  (R)-4'-phosphopantetheine + ATP + H(+) = 3'-dephospho-CoA + diphosphate [RHEA:19801]
Step 5 of 5: dephospho-CoA kinase (EC 2.7.1.24). Genes: coaE (E5987_03095, A0A6L6YHF1)
  3'-dephospho-CoA + ATP = ADP + CoA + H(+) [RHEA:18245]
